Insulin signaling in adipocytes (diabetic condition)
Organism: Canis familiaris. WikiPathways WP3635.
This pathway was inferred from Homo sapiens pathway WP3635.gpml (WP3635_r142105) with a 96.0% conversion rate.
Classified as: diabetes mellitus; insulin signaling pathway; fat cell

The paper describes insulin signaling in human adipocytes under normal and diabetic states using mathematical models based on experimental data. This model corresponds to insulin signaling under diabetic condition. Insulin signaling under normal condition is represented in WP3634.
The model has been converted to GPML using the PathSBML plugin from PathVisio, importing the model BIOMD0000000449 from the BioModels Database directly. The layout has been improved manually.


Gene products (8): TBC1D4, SLC2A4, INSR, IRS1, AKT2, RPS6, RPS6KB1, MTOR

Small molecules: X (CHEBI:36080), Xp (KEGG Compound C00562)

References:
- Brännmark C et al. (2013) Insulin signaling in type 2 diabetes: experimental and modeling analyses reveal mechanisms of insulin resistance in human adipocytes. J Biol Chem. PMID 23400783